Organism: Botrytis hyacinthi. Proteins placed by automatic annotation (unreviewed entries).

Sub-pathway: (R)-lactate from methylglyoxal
Step 1 of 2: lactoylglutathione lyase (EC 4.4.1.5). Genes: BHYA_0233g00060 (A0A4Z1GC84)
  (R)-S-lactoylglutathione = methylglyoxal + glutathione [RHEA:19069]
Step 2 of 2: hydroxyacylglutathione hydrolase (EC 3.1.2.6). Genes: BHYA_0274g00170 (A0A4Z1GG89)
  an S-(2-hydroxyacyl)glutathione + H2O = a 2-hydroxy carboxylate + glutathione + H(+) [RHEA:21864]

Pathway: methylglyoxal degradation (secondary metabolite metabolism) in Botrytis hyacinthi.
